OBART02G29600 targets (part 3 of 4)
Oryza barthii, PlantRegMap

Method: promoter scan with the factor's binding motif, no further support

Genes with the motif in their promoter, continued:
OBART03G35980, OBART07G24970, OBART06G22940, OBART09G10730, OBART03G30260, OBART03G37130, OBART05G02250, OBART10G18940, OBART12G09450, OBART03G09550, OBART06G04060, OBART04G11510, OBART01G07140, OBART01G40300, OBART07G11100, OBART04G27530, OBART01G29230, OBART11G19110, OBART04G16990, OBART07G12740, OBART01G01700, OBART08G08790, OBART10G10130, OBART09G13960, EPlOBAG00000002269,
OBART06G05940, OBART03G04140, EPlOBAG00000002813, OBART03G10170, OBART03G28650, OBART02G08980, OBART05G09150, OBART04G02540, OBART11G07310, OBART07G01720, OBART08G13550, OBART03G36500, OBART12G10970, OBART07G06110, OBART06G02890, OBART11G17160, OBART07G22180, OBART02G10310, OBART02G11890, OBART09G15920, OBART02G35790, OBART10G00620, OBART05G28140, OBART12G15160, OBART11G13870,
OBART10G12980, OBART04G14680, OBART03G19820, OBART12G00450, OBART03G34320, OBART05G15360, OBART11G08440, OBART08G01470, OBART09G03220, OBART10G01840, EPlOBAG00000001264, OBART03G39450, OBART02G28830, OBART05G06710, OBART11G01890, OBART02G00150, OBART08G23940, OBART01G06400, OBART01G33640, OBART07G02140, OBART03G17280, OBART01G08070, OBART01G21120, OBART01G12080, OBART01G05510,
OBART02G28820, EPlOBAG00000001126, OBART02G02190, OBART06G14690, EPlOBAG00000000114, OBART05G25770, OBART12G15260, EPlOBAG00000002341, OBART02G36150, OBART07G25750, OBART07G00020, OBART07G09640, OBART06G26860, OBART04G13030, OBART02G12250, OBART11G16650, OBART10G19840, OBART04G19160, OBART05G25070, OBART03G10310, OBART03G25180, OBART10G03350, EPlOBAG00000002095, OBART04G14560, OBART01G38720,
OBART07G16140, OBART07G26810, OBART10G07770, OBART02G32630, OBART05G08300, OBART07G06710, OBART02G30750, EPlOBAG00000000026, OBART05G01690, OBART11G18110, OBART08G13740, OBART12G17840, OBART04G28690, OBART06G00350, OBART07G04540, OBART02G02920, EPlOBAG00000001463, OBART11G10390, OBART09G11480, OBART01G01870, OBART07G11030, OBART03G19080, OBART06G04300, OBART07G02390, OBART01G45250,
OBART06G20600, OBART06G25720, OBART03G35550, OBART01G04790, OBART09G06880, OBART04G24900, OBART03G35940, OBART02G27100, OBART01G41800, OBART01G42570, OBART05G15810, OBART02G24550, OBART06G00950, OBART03G34730, OBART08G04290, OBART06G06230, OBART10G15900, OBART09G11700, OBART04G30440, OBART01G15620, OBART03G05080, OBART02G05750, OBART07G04650, OBART02G15530, OBART02G31900,
OBART11G12420, OBART05G00380, OBART10G07580, OBART07G10460, OBART01G18200, EPlOBAG00000002591, OBART04G07850, OBART01G06650, OBART03G10670, OBART07G12440, OBART03G16330, EPlOBAG00000002133, OBART05G27190, EPlOBAG00000002158, OBART06G15630, OBART12G12960, OBART10G09860, OBART10G02700, OBART04G01520, OBART12G18550, OBART12G08720, OBART05G01790, OBART01G10280, OBART04G25970, OBART04G14710,
OBART12G04900, OBART08G16740, OBART08G02840, OBART09G02250, OBART01G18480, OBART09G10650, OBART08G14570, OBART04G16720, OBART12G13280, OBART02G16080, OBART03G09240, OBART02G21890, OBART01G35330, OBART12G13120, OBART02G37370, OBART03G17530, OBART09G11470, OBART05G21340, OBART03G35710, OBART06G10520, OBART01G27490, OBART09G16140, OBART02G30510, OBART08G18290, OBART05G04940,
EPlOBAG00000002467, OBART12G16300, OBART01G30610, OBART02G30340, OBART04G28420, OBART04G26230, OBART08G15640, OBART04G02340, OBART03G34040, OBART03G36070, OBART12G04860, OBART12G18060, OBART11G06510, OBART02G13100, OBART03G14860, OBART03G37690, OBART10G19660, EPlOBAG00000002613, OBART10G07850, OBART03G07610, OBART05G21120, OBART02G01280, OBART12G16650, OBART07G03770, OBART07G07900,
OBART04G17800, OBART07G25530, OBART08G03290, OBART03G36930, OBART02G07990, OBART09G17220, OBART07G05120, OBART06G14890, OBART05G08740, OBART01G38830, OBART09G15560, OBART04G07310, OBART07G25060, OBART03G03490, OBART11G19200, OBART12G00640, OBART11G10030, OBART01G35740, OBART07G01060, OBART05G11450, OBART05G16520, OBART02G23910, OBART07G10910, OBART06G21830, OBART10G00020,
OBART02G12770, OBART09G11130, OBART02G21750, OBART06G12600, OBART03G26770, OBART12G07470, OBART01G13790, OBART07G27420, OBART03G06380, OBART12G16070, OBART12G17140, OBART05G06220, OBART03G05260, OBART12G15200, EPlOBAG00000002578, OBART05G17210, OBART08G06100, OBART01G10830, OBART01G35720, OBART03G01800, OBART05G06240, OBART06G25640, EPlOBAG00000000077, OBART07G16860, OBART08G17680,
OBART11G05230, OBART02G20530, OBART03G26730, OBART08G03930, OBART02G25890, OBART01G16260, OBART06G27360, OBART04G10300, OBART06G07510, OBART02G13500, OBART03G36370, OBART08G10250, OBART09G17910, OBART03G16210, OBART04G17970, EPlOBAG00000002370, OBART01G26860, OBART09G01390, OBART02G37140, OBART12G17790, OBART01G26760, OBART11G03050, OBART02G26360, OBART09G16210, OBART02G03460,
OBART02G35160, OBART08G06270, OBART05G16740, OBART01G06570, EPlOBAG00000001215, OBART02G10000, OBART11G12020, OBART01G34710, OBART03G39270, OBART12G18230, OBART10G07650, OBART07G24140, OBART03G11500, OBART09G09030, OBART02G33190, OBART03G35010, OBART06G12700, OBART03G31410, OBART11G02440, OBART06G10040, OBART02G25600, OBART08G19810, OBART12G07220, MED10, OBART12G06210,
OBART09G09650, OBART03G19710, OBART02G12880, OBART02G21040, OBART03G30270, OBART10G03590, OBART02G11840, EPlOBAG00000002482, OBART04G08950, OBART11G09080, OBART04G14820, OBART01G33860, OBART12G18160, OBART01G19960, OBART03G01510, OBART01G44560, OBART02G36990, OBART07G18580, OBART07G13940, OBART07G18180, OBART08G12580, OBART01G33670, OBART05G21770, OBART05G09010, OBART04G00320,
EPlOBAG00000001236, OBART11G00110, OBART12G01730, OBART01G23510, OBART11G20290, OBART05G08170, OBART07G13910, OBART01G31950, OBART01G36220, OBART06G03390, OBART05G17940, OBART08G02340, OBART01G11150, OBART10G01210, OBART03G20190, OBART07G14230, OBART02G27040, OBART03G41240, OBART03G30020, OBART02G09070, OBART11G01180, OBART10G10620, OBART08G07210, OBART02G06570, OBART04G12830,
OBART01G31270, OBART04G05530, OBART04G06940, OBART08G00280, OBART10G00710, OBART05G00440, OBART05G25450, OBART03G08420, OBART11G09510, OBART11G10460, OBART12G06090, OBART04G23160, OBART10G04030, EPlOBAG00000002378, OBART02G17540, OBART01G11230, OBART05G13010, OBART11G20180, OBART01G05840, OBART11G20790, OBART10G02270, OBART03G18280, OBART04G25110, OBART11G07000, OBART03G06600,
OBART04G13020, OBART04G22830, OBART11G23220, OBART08G04800, OBART12G18070, OBART01G41730, OBART03G24490, OBART01G32900, OBART06G25550, OBART06G06400, OBART06G19010, OBART01G21450, OBART08G22470, OBART07G01650, OBART01G22100, OBART04G23940, OBART06G27650, OBART01G23630, OBART06G25410, OBART11G17430, OBART04G10600, OBART03G38720, OBART08G19450, OBART02G12410, OBART06G27580,
EPlOBAG00000001041, OBART10G19500, EPlOBAG00000002556, OBART07G18000, OBART12G14010, EPlOBAG00000000957, OBART12G10360, OBART07G23280, OBART06G08880, OBART07G15090, OBART12G00990, OBART02G13600, OBART05G23030, OBART05G08370, OBART07G23340, OBART09G08650, OBART08G02130, OBART05G08450, OBART05G00430, OBART01G09320, OBART12G02350, OBART02G14710, OBART10G08600, OBART07G20910, OBART05G06840,
OBART01G36330, OBART02G29640, OBART11G21250, EPlOBAG00000000022, OBART07G22430, EPlOBAG00000002050, OBART05G03900, OBART02G15390, OBART05G09710, OBART10G00590, EPlOBAG00000001927, OBART05G03750, OBART05G20310, OBART07G14380, OBART08G21730, OBART01G29750, OBART01G07920, OBART11G11340, OBART08G05090, OBART02G21780, OBART07G03230, OBART04G19280, OBART04G12820, OBART04G09710, EPlOBAG00000002617,
OBART07G15360, OBART08G09360, OBART05G16230, OBART02G03930, OBART02G36080, OBART10G04280, OBART02G23540, OBART08G01690, OBART05G13380, OBART01G04860, OBART06G20400, OBART05G05070, OBART04G07950, OBART01G45860, OBART03G28660, OBART07G22290, OBART12G18330, OBART04G21480, OBART06G14480, OBART05G07830, EPlOBAG00000002222, OBART12G01800, OBART09G14600, OBART09G08700, OBART02G32070,
OBART02G06970, OBART07G02580, OBART06G18590, OBART04G26380, OBART12G00430, OBART10G06160, OBART04G22740, OBART12G05110, OBART07G00210, OBART02G17670, OBART12G19020, OBART08G13050, OBART08G12840, OBART07G14870, OBART05G23860, OBART01G12260, OBART05G26940, OBART12G15940, OBART03G16240, OBART05G17390, OBART11G17480, OBART05G08590, OBART04G02970, OBART12G14100, OBART04G04660,
OBART06G14090, OBART10G16710, OBART10G04540, OBART03G08320, OBART12G17070, OBART04G11860, OBART12G04400, OBART10G11350, OBART07G01940, OBART04G19370, OBART06G19920, OBART03G36150, OBART09G09090, OBART01G39740, OBART07G18530, OBART07G25700, OBART01G26740, OBART03G37530, OBART07G15820, EPlOBAG00000000535, OBART05G01280, OBART03G19920, OBART05G26560, OBART04G14740, OBART02G05340,
EPlOBAG00000000840, OBART08G04970, OBART05G00020, OBART04G09870, OBART03G18180, OBART01G42500, EPlOBAG00000002559, OBART04G13090, OBART04G01420, OBART03G37180, OBART07G25380, OBART03G17760, OBART08G02760, OBART03G33630, OBART07G23290, OBART10G14360, OBART06G03900, OBART04G18090, OBART01G02130, OBART07G22100, OBART12G12140, OBART12G11650, OBART03G16670, OBART11G12910, OBART09G15810,
OBART06G11950, OBART10G14570, OBART03G35420, OBART05G21170, OBART03G24240, OBART04G29190, OBART04G15270, OBART01G18030, OBARTa0044N24.18-1, OBART06G10680, OBART06G19550, OBART08G09110, OBART11G10880, OBART01G09950, EPlOBAG00000002326, OBART11G09250, OBART02G33330, OBART11G03690, OBART01G10680, OBART06G03870, OBART06G13890, OBART08G08890, OBART12G04260, OBART03G00420, OBART04G09670,
OBART03G34330, OBART11G15340, OBART06G01860, OBART02G32550, OBART01G19570, OBART07G27490, OBART04G08730, OBART03G27590, OBART10G04600, OBART11G11810, GATA, OBART11G16530, OBART06G08120, OBART11G06080, OBART05G03080, OBART04G22590, OBART04G11660, OBART08G01590, OBART03G04200, OBART05G04280, OBART04G05610, OBART01G43590, OBART04G15610, OBART06G22620, OBART03G21170,
OBART09G02390, OBART04G02120, OBART11G04500, OBART02G14360, OBART05G03230, OBART05G02640, OBART05G11020, EPlOBAG00000001450, OBART04G19910, OBART11G03470, OBART03G09440, OBART06G13670, OBART08G23380, OBART01G41180, OBART11G14590, OBART05G16650, OBART02G16600, OBART08G11090, OBART09G10270, OBART09G14860, OBART01G45460, OBART01G27370, OBART03G22260, OBART12G08490, OBART12G03030,
OBART05G16370, OBART09G18110, OBART09G00700, OBART01G34440, OBART03G05380, OBART10G06550, OBART10G02760, EPlOBAG00000001355, EPlOBAG00000000683, OBART03G04690, OBART05G26770, OBART11G23110, OBART12G19900, OBART12G08370, OBART11G06290, OBART03G35310, OBART09G18370, OBART06G00430, OBART07G13800, OBART02G22100, OBART05G27310, OBART03G24750, EPlOBAG00000002706, OBART09G16160, OBART01G40590,
OBART03G32300, OBART05G14910, OBART06G23570, OBART04G20730, OBART05G17170, OBART11G14210, OBART11G15980, OBART08G18760, OBART04G02220, OBART10G13190, OBART11G11740, OBART02G06430, OBART02G06240, OBART07G07550, OBART03G37970, OBART05G16560, OBART11G14600, OBART02G36240, OBART03G30250, OBART12G14240, OBART09G19650, OBART04G01210, OBART02G10140, OBART01G41940, OBART05G14900,
OBART04G23810, OBART06G24520, OBART10G03660, OBART07G04710, OBART02G10910, OBART08G04910, OBART07G26850, OBART03G21310, OBART06G20560, OBART01G30440, OBART03G10430, EPlOBAG00000002495, OBART01G09820, OBART11G07750, OBART04G00530, OBART10G12660, OBART08G16650, OBART08G18980, OBART10G10370, OBART02G34600, OBART11G02670, OBART05G23540, EPlOBAG00000001390, OBART03G28280, OBART05G08800,
OBART08G23830, OBART01G45280, EPlOBAG00000002804, OBART10G02100, OBART01G04680, OBART05G04400, OBART02G29590, OBART04G07710, EPlOBAG00000001431, OBART10G10650, OBART06G23330, OBART02G20490, OBART06G26090, EPlOBAG00000000569, OBART04G07200, OBART02G31740, OBART05G22850, OBART02G35610, OBART04G16970, OBART06G17200, OBART06G02570, OBART05G02200, OBART04G08440, OBART02G34510, OBART04G29270,
OBART07G00190, OBART07G19790, OBART01G38350, OBART02G02150, EPlOBAG00000002325, OBART04G24850, OBART04G11320, OBART01G23980, OBART02G32940, OBART01G01600, OBART03G08530, OBART02G10200, OBART02G32080, OBART09G09300, OBART02G24070, OBART05G04880, OBART04G06200, OBART01G16530, OBART06G23720, OBART05G02600, EPlOBAG00000001044, OBART04G18160, OBART10G02910, OBART12G02680, OBART04G29820,
OBART03G07630, OBART08G00260, OBART02G18950, OBART04G02820, OBART03G07730, OBART04G22990, OBART01G03340, OBART09G19720, OBART09G16670, EPlOBAG00000002315, OBART04G16960, OBART08G09710, OBART07G24870, OBART10G15000, OBART03G34380, EPlOBAG00000000435, OBART08G07410, OBART07G09610, OBART04G07870, OBART11G20130, OBART06G08530, OBART04G02860, OBART05G27700, OBART09G03410, OBART12G15040,
OBART04G27860, OBART09G01870, OBART01G17200, OBART05G01140, OBART04G23140, OBART05G05210, OBART02G33160, OBART07G05450, OBART01G29300, OBART03G41560, OBART08G23370, OBART07G17730, OBART06G08040, OBART02G24880, OBART08G03750, OBART07G10220, OBART03G32430, OBART01G05380, OBART05G10530, OBART02G34530, OBART11G20230, OBART04G09990, OBART03G34340, OBART05G03130, OBART05G27820,
OBART11G21710, OBART08G22560, OBART04G00080, OBART07G02710, OBART04G30460, OBART03G13040, OBART05G19190, OBART05G10720, OBART12G08270, EPlOBAG00000001930, OBART10G15550, OBART04G28630, OBART05G00890, OBART01G09980, OBART06G27300, OBART03G22440, OBART04G00980, OBART01G10960, OBART07G13780, OBART01G00070, EPlOBAG00000002142, EPlOBAG00000001914, OBART02G01340, OBART02G36330, OBART11G00130,
OBART01G16520, OBART08G13880, OBART08G16080, OBART11G15230, OBART02G21060, OBART04G28580, OBART03G27630, OBART05G00080, EPlOBAG00000001384, OBART03G01050, OBART03G30620, OBART02G16770, OBART10G10070, OBART04G30350, OBART03G17340, OBART02G01310, OBART01G35790, OBART08G02940, OBART03G40000, OBART04G25200, OBART03G29190, OBART05G17200, OBART01G24830, EPlOBAG00000002081, OBART01G01710,
OBART07G04820, OBART10G15830, EPlOBAG00000002433, OBART02G14510, OBART01G19490, OBART01G11280, OBART01G16310, OBART11G22370, OBART04G10080, OBART02G06220, OBART02G26930, OBART01G40440, OBART10G05270, OBART02G10950, OBART03G08240, OBART04G13050, OBART02G26340, OBART02G03870, OBART09G16380, OBART02G21390, OBART12G18340, OBART07G02170, OBART05G25580, OBART10G05620, OBART12G04560,
OBART04G03420, OBART02G00220, OBART01G17130, OBART01G13800, OBART04G09720, EPlOBAG00000002421, OBART02G02070, OBART04G05210, OBART09G00110, OBART08G00110, OBART08G17180, OBART03G14960, OBART05G14450, OBART10G14540, OBART03G05580, OBART01G43260, OBART06G02850, OBART05G18610, OBART07G04010, EPlOBAG00000000371, OBART03G34700, OBART05G10410, OBART06G03150, OBART09G16060, OBART07G02210,
OBART07G21440, OBART10G14380, OBART02G06660, OBART02G29420, OBART11G20830, OBART03G27430, OBART05G00630, OBART03G38660, OBART02G11440, EPlOBAG00000002618, OBART06G22220, OBART03G19060, OBART01G25060, OBART11G19180, OBART05G01250, OBART01G40050, OBART07G24030, OBART06G02070, OBART12G12820, OBART12G08850, OBART11G01550, OBART06G06390, OBART07G26020, EPlOBAG00000000170, EPlOBAG00000001286,
OBART06G05270, EPlOBAG00000001300, OBART05G22310, OBART03G16740, OBART11G08630, OBART08G21860, OBART07G25670, OBART05G12470, OBART05G21780, OBART11G14350, OBART12G00320, OBART02G22010, OBART01G15440, OBART07G02780, OBART10G09620, OBART07G12230, OBART01G01080, OBART07G08260, EPlOBAG00000002266, OBART10G09070, OBART07G02990, OBART04G27830, OBART01G32670, OBART11G09460, OBART08G21450,
OBART12G11570, OBART02G34850, OBART08G03110, OBART09G07530, OBART06G28260, EPlOBAG00000001101, OBART11G15890, OBART12G06330, OBART04G30580, OBART03G38560, OBART01G28200, OBART02G22960, OBART01G33990, OBART04G12080, OBART03G21480, OBART06G27430, OBART07G03430, OBART01G18750, OBART07G23110, OBART12G01320, OBART04G20330, OBART10G08860, OBART01G01310, OBART08G04870, OBART11G04330,
EPlOBAG00000000707, OBART08G15800, OBART08G18030, OBART09G18820, OBART08G07240, OBART04G16480, OBART01G22740, EPlOBAG00000001245, OBART09G13180, OBART01G27760, OBART02G01230, OBART06G08770, OBART02G30820, OBART02G36260, OBART02G38230, OBART04G10460, OBART02G13170, OBART02G12140, OBART02G38460, OBART02G35100, OBART12G08330, OBART11G04650, OBART12G18310, OBART04G24880, OBART10G06400,
OBART01G09970, OBART10G00650, OBART08G08310, OBART03G35480, OBART01G45560, OBART11G22110, OBART07G16410, OBART12G04320, OBART05G28290, OBART01G36850, OBART02G15470, OBART02G15870, OBART03G39260, OBART01G11000, OBART03G06730, OBART04G01070, OBART01G40650, OBART11G16920, OBART08G00540, OBART10G11420, OBART12G18650, OBART02G30650, OBART07G07560, OBART12G11820, OBART01G18070,
OBART02G30380, OBART03G38760, OBART04G30370, EPlOBAG00000000642, OBART04G28360, OBART08G08220, OBART10G19720, OBART03G32720, OBART04G29040, OBART08G23530, EPlOBAG00000000157, OBART04G19050, OBART06G19260, OBART08G03620, OBART05G08240, OBART03G13230, OBART03G21850, OBART04G15370, OBART02G21240, OBART10G14660, OBART04G10820, OBART04G03960, OBART09G03580, OBART03G04960, OBART01G30350,
OBART04G07490, OBART09G08470, OBART03G04350, OBART10G04070, OBART10G09920, OBART08G07180, OBART01G25670, OBART02G34050, OBART12G19730, OBART04G27140, OBART09G16980, OBART04G07820, OBART03G06560, OBART11G15380, OBART06G20790, OBART06G23790, OBART06G17640, OBART01G00110, OBART09G06420, OBART05G07900, OBART01G43230, OBART10G14750, OBART01G24140, OBART10G01600, EPlOBAG00000002776,
OBART04G02900, OBART02G00800, OBART03G36390, OBART09G17980, OBART04G02050, OBART05G04570, OBART03G22970, OBART06G00030, OBART02G30990, OBART06G08690, EPlOBAG00000001411, OBART12G02410, OBART05G11730, OBART02G28910, OBART03G34590, OBART04G14650, OBART01G17560, OBART09G14210, OBART03G18000, OBART09G02740, OBART04G16100, OBART04G13660, OBART02G01370, OBART01G10090, OBART11G23610,
OBART04G21200, OBART07G14830, OBART11G04230, OBART01G36930, OBART03G40380, OBART05G25190, OBART02G35360, OBART05G06120, OBART01G20250, OBART11G08050, OBART03G26810, OBART08G12530, OBART05G15830, OBART11G16340, OBART04G17920, OBART01G37990, OBART09G08760, OBART09G10690, OBART09G10470, OBART10G08410, OBART08G18940, OBART11G00540, OBART08G02360, OBART04G12310, OBART03G41730,
OBART04G14960, OBART08G00720, OBART05G17440, OBART08G10620, OBART07G11700, OBART08G20250, OBART02G15770, OBART03G19760, OBART01G08540, OBART12G06270, OBART01G39630, OBART03G07840, EPlOBAG00000002497, OBART11G08210, OBART09G15050, OBART08G21380, OBART12G10480, OBART07G01300, OBART12G11740, OBART11G18200, OBART06G00330, OBART04G27800, OBART03G40990, OBART01G20480, OBART11G07110,
OBART01G15220, OBART07G15370, OBART06G06180, OBART02G23040, OBART11G03320, OBART01G07510, OBART11G04910, EPlOBAG00000002771, OBART11G14260, OBART02G29170, OBART01G18800, OBART06G21200, OBART11G00220, OBART03G23180, OBART10G11510, OBART08G04470, OBART12G19950, OBART08G10000, OBART12G08380, OBART02G09850, OBART05G15610, OBART01G35130, OBART10G18540, OBART08G15830, OBART04G25640,
OBART02G18310, OBART01G19470, OBART08G15240, OBART03G33330, OBART03G31080, OBART09G14870, EPlOBAG00000000311, OBART04G13510, OBART09G15450, OBART11G16400, OBART03G03420, OBART06G00110, OBART02G18580, OBART01G36210, OBART09G09230, OBART01G00220, OBART01G25740, OBART10G12920, OBART11G16350, OBART03G12040, OBART02G05410, OBART08G02030, OBART02G37470, OBART05G04160, OBART07G06450,
OBART11G00640, OBART09G05640, OBART07G03440, OBART07G15760, OBART02G11480, OBART03G08440, EPlOBAG00000000887, OBART03G36680, OBART12G03380, OBART08G22870, OBART03G18020, OBART08G07080, OBART02G02610, OBART03G39510, OBART06G27610, OBART03G08690, OBART03G11600, OBART08G17420, OBART03G19120, EPlOBAG00000000889, OBART02G11020, OBART05G24150, OBART08G23950, OBART08G15440, OBART12G00890,
OBART02G25410, OBART02G15270, OBART08G06180, OBART09G06160, OBART09G10530, OBART07G23020, OBART04G15790, OBART12G00720, OBART03G28290, EPlOBAG00000002612, OBART03G33700, OBART07G02950, OBART02G35110, OBART09G14710, OBART08G05440, OBART01G37550, OBART03G38330, OBART03G13710, OBART08G16320, OBART09G00410, OBART11G15560, OBART05G13650, OBART10G02600, OBART12G01230, OBART04G05690,
OBART08G20520, EPlOBAG00000001034, OBART11G16560, OBART04G30400, OBART10G09810, OBART10G17720, OBART02G07220, OBART06G02660, OBART03G34480, OBART08G03610, OBART06G23540, OBART09G05330, OBART06G21900, OBART07G24890, OBART08G06970, OBART05G17640, EPlOBAG00000000620, OBART09G11590, EPlOBAG00000001147, OBART03G37680, OBART09G03050, OBART01G30580, OBART04G01220, OBART02G37680, OBART01G24170,
OBART05G16460, EPlOBAG00000000321, OBART02G10530, OBART04G18440, OBART11G11650, OBART10G19400, OBART12G18760, EPlOBAG00000002486, OBART01G10120, OBART08G11670, OBART04G15590, EPlOBAG00000001287, OBART02G11130, OBART05G12480, OBART04G17310, OBART06G24280, EPlOBAG00000002757, OBART05G25030, OBART01G25330, OBART09G15170, OBART08G09530, EPlOBAG00000002489, OBART04G18530, OBART10G18430, OBART08G06880,
EPlOBAG00000002631, OBART03G10410, EPlOBAG00000002602, OBART07G05580, OBART04G10400, OBART01G03920, OBART01G44230, OBART03G20030, OBART03G02020, OBART01G35750, OBART07G16770, OBART05G05360, OBART10G15540, OBART01G05570, OBART12G12970, EPlOBAG00000002282, OBART02G30250, OBART03G35100, OBART01G18100, OBART03G29000, OBART07G12600, OBART10G14190, OBART03G31240, OBART06G22560, OBART10G05030,
OBART10G12250, OBART02G30880, OBART06G27440, OBART12G06950, OBART11G16240, OBART11G17920, EPlOBAG00000002465, OBART06G20640, OBART02G31920, OBART03G28520, OBART03G03530, OBART10G04210, OBART03G14190, OBART08G20490, OBART01G24820, OBART06G05310, OBART11G07340, EPlOBAG00000001441, OBART08G21510, OBART12G05490, OBART06G23070, OBART11G22150, OBART09G12220, OBART06G07470, OBART11G15700,
OBART01G01840, OBART01G42700, OBART01G10570, OBART01G00680, OBART01G44070, OBART02G18890, OBART09G16830, OBART07G00010, OBART03G12800, OBART11G01060, OBART01G02150, OBART07G07700, OBART02G02100, OBART06G00160, EPlOBAG00000002686, OBART10G03470, OBART02G20780, OBART06G00120, OBART08G06920, OBART03G12190, OBART06G08050, OBART06G00970, OBART02G20050, EPlOBAG00000000794, OBART02G03300,
OBART11G13040, OBART03G39490, OBART07G17970, OBART05G27980, OBART01G10430, OBART02G05200, OBART09G16630, OBART02G29400, OBART02G02280, OBART03G08620, OBART03G18360, OBART12G02390, OBART07G11200, OBART11G02010, OBART03G31750, OBART01G22300, OBART11G15270, OBART03G14930, OBART09G20430, OBART01G41060, OBART12G19760, OBART02G14700, OBART11G12960, OBART11G06860, EPlOBAG00000002399,
OBART12G18740, OBART05G25150, OBART08G13120, OBART10G04870, OBART01G35170, OBART02G11660, OBART06G17070, OBART04G28660, OBART01G34480, OBART07G13490, OBART03G15880, OBART05G27870, OBART09G16090, OBART02G00680, OBART04G18980, OBART05G03590, OBART04G30320, OBART04G00520, EPlOBAG00000002751, OBART09G02000, OBART06G21680, OBART01G26430, OBART03G10490, OBART01G10180, OBART02G38490,
EPlOBAG00000001047, OBART09G08670, OBART01G08620, OBART09G13760, OBART03G15380, OBART03G30000, OBART07G22960, OBART06G21280, OBART03G17880, EPlOBAG00000001713, OBART06G27990, OBART01G02520, OBART10G17670, OBART07G23520, OBART10G01180, OBART08G20840, OBART11G12320, OBART03G01110, OBART05G04360, OBART06G00020, OBART08G23280, OBART04G07650, EPlOBAG00000001055, OBART06G08730, OBART03G32140,
EPlOBAG00000002195, OBART03G36380, EPlOBAG00000001953, EPlOBAG00000002565, OBART07G24560, OBART07G13890, OBART01G09050, OBART02G32530, OBART11G13230, OBART11G18620, OBART09G09280, OBART01G33350, OBART04G17420, OBART01G31200, OBART06G20180, OBART02G03880, OBART06G13870, OBART12G18110, OBART08G19550, OBART04G19030, OBART02G27510, OBART01G26870, OBART03G37330, OBART08G13190, OBART10G12280,
OBART10G17100, OBART01G13590, OBART06G11450, OBART07G07570, OBART06G12970, OBART10G05100, OBART04G14480, EPlOBAG00000000789, OBART03G34270, OBART10G01300, OBART06G08360, EPlOBAG00000002691, OBART06G09570, EPlOBAG00000002469, OBART04G07080, OBART08G19700, OBART09G08160, OBART01G21840, OBART03G37040, OBART01G26240, EPlOBAG00000001522, OBART12G07090, OBART05G16330, MLO, OBART04G26440,
OBART07G24500, OBART02G14390, OBART03G38640, OBART05G03280, OBART02G22970, OBART09G01590, EPlOBAG00000000112, OBART10G08610, OBART12G13440, EPlOBAG00000000380, OBART08G18480, OBART08G20190, OBART01G20890, OBART12G15710, OBART01G29110, OBART03G37120, OBART04G17660, OBART09G13060, OBART06G21600, NTH1, OBART01G41660, OBART09G19390, OBART07G20930, OBART05G22060, OBART04G07250,
OBART01G42210, OBART10G14560, OBART12G00230, OBART02G21220, OBART02G12300, OBART11G21820, OBART02G18570, OBART11G05970, OBART01G39600, OBART01G00410, OBART01G16350, OBART01G30530, OBART03G27990, EPlOBAG00000000248, OBART12G09180, OBART12G19680, OBART01G15940, OBART11G19150, OBART06G08190, OBART05G14500, OBART03G08050, OBART07G01070, OBART12G03610, OBART07G08760, OBART11G14480,
OBART08G03100, OBART02G03150, OBART03G27220, OBART05G04670, OBART01G11030, OBART03G23660, OBART03G13760, OBART03G09740, OBART04G28490, OBART03G24630, OBART06G23930, OBART11G21670, OBART02G02510, OBART07G24800, OBART01G30810, OBART03G04440, EPlOBAG00000002789, EPlOBAG00000001940, OBART03G06370, OBART06G10570, OBART05G14490, OBART01G12730, OBART03G25840, OBART05G16200, OBART11G04830,
OBART01G18050, OBART04G29240, OBART01G40690, OBART05G08270, OBART04G21070, OBART02G25560, OBART03G03940, OBART01G22750, OBART09G04690, OBART08G12410, OBART08G10380, OBART01G06360, OBART11G17270, OBART07G26220, EPlOBAG00000000163, OBART01G25110, OBART05G01910, OBART11G02270, OBART09G11460, OBART12G09190, OBART01G30500, OBART11G00300, OBART02G24740, EPlOBAG00000002220, OBART01G10140,
OBART11G21470, OBARTa0025D24.13, OBART06G13940, OBART06G27740, OBART03G08510, OBART01G45690, OBART07G05530, OBART12G12720, OBART01G24980, OBART12G14620, OBART03G21190, OBART06G06680, OBART12G09970, OBART11G23580, OBART08G01180, OBART06G17390, OBART11G09020, OBART05G16050, OBART09G04460, EPlOBAG00000000479, OBART06G24480, OBART03G09490, OBART10G05930, OBART02G05360, OBART01G22520,
OBART03G29700, OBART04G24290, OBART03G19810, OBART08G04690, OBART04G15840, OBART01G45770, OBART02G17200, EPlOBAG00000000141, OBART01G45310, OBART03G05600, OBART02G01610, OBART08G04620, OBART06G12100, OBART08G05220, EPlOBAG00000001934, OBART02G20000, OBART02G05600, OBART03G11510, OBART08G23820, OBART03G38120, OBART06G21800, OBART03G21650, OBART02G17360, OBART10G13200, OBART05G08670,
OBART12G03340, OBART11G08220, OBART03G38920, OBART08G15700, OBART04G00040, OBART06G06090, OBART02G23700, EPlOBAG00000002473, OBART06G10420, OBART07G15150, OBART06G13250, OBART02G15010, OBART07G11780, OBART05G03010, OBART08G19870, OBART04G13520, OBART11G10830, OBART03G26890, OBART08G09650, OBART08G03830, OBART01G27020, OBART03G18880, OBART05G09920, OBART06G21670, OBART06G05840,
OBART10G13570, EPlOBAG00000000331, OBART04G05580, OBART11G22560, OBART03G15420, OBART05G10840, OBART08G23740, OBART06G00370, OBART07G26530, OBART01G17590, OBART08G21470, OBART07G24640, OBART01G31190, OBART07G13250, OBART04G23650, OBART06G23810, OBART06G19040, OBART02G06500, OBART07G09740, OBART04G03600, OBART08G15310, OBART03G05210, OBART11G08240, OBART09G04480, OBART04G11060,
OBART03G23490, EPlOBAG00000002740, OBART07G19100, OBART02G05960, OBART10G12190, OBART03G26920, OBART12G12520, OBART12G13930, OBART03G09140, OBART09G12110, OBART03G24510, EPlOBAG00000002745, OBART01G11140, OBART11G03330, OBART03G41880, OBART12G02940, OBART03G03710, OBART11G23300, OBART01G04400, OBART07G18920, OBART02G06050, OBART10G02250, OBART06G05630, OBART01G39720, OBART03G06220,
OBART03G13610, OBART04G04390, OBART10G15440, OBART06G04330, OBART10G07360, OBART02G00530, OBART12G10760, OBART01G19860, OBART01G37530, OBART08G08650, OBART08G05300, OBART08G20760, OBART06G12670, OBART12G08630, OBART10G03010, OBART11G09400, OBART05G02150, OBART03G04130, OBART11G11980, OBART02G35430, OBART04G28850, OBART08G08660, OBART03G12750, OBART08G23650, OBART03G41750,
EPlOBAG00000002102, OBART03G13050, OBART09G16950, OBART04G09930, OBART05G06730, OBART01G03650, OBART06G08800, OBART02G37130, OBART04G01460, OBART03G04400, OBART05G04040, OBART02G31090, EPlOBAG00000002781, OBART02G09870, OBART04G06700, OBART03G01310, EPlOBAG00000000856, OBART01G38810, OBART03G07670, OBART11G05410, OBART09G20200, OBART04G10590, OBART03G13020, OBART01G29140, OBART10G19620,
OBART10G13660, OBART03G20390, OBART11G00410, OBART03G36880, EPlOBAG00000000303, OBART02G21310, OBART01G11820, OBART10G09540, OBART04G26810, EPlOBAG00000002200, OBART11G08980, OBART08G04660, OBART06G07880, OBART03G04970, OBART01G13560, OBART11G22790, OBART03G19590, OBART09G07300, OBART12G06430, OBART01G39650, OBART02G04150, OBART11G19100, OBART07G13690, OBART02G12870, EPlOBAG00000002213,
EPlOBAG00000002785, OBART03G03950, OBART02G23310, OBART11G09300, OBART08G20930, OBART05G03830, OBART05G08330, OBART01G40030, OBART06G21640, OBART07G26330, OBART03G33980, OBART05G03450, EPlOBAG00000000008, OBART03G33430, OBART11G00260, OBART03G24440, EPlOBAG00000002202, OBART02G00230, OBART05G24910, OBART01G00630, OBART03G40440, OBART11G03730, OBART08G02560, OBART10G15460, OBART07G01630
